EMBL GEMs Alteromonas lipolytica JW12: Glycine, serine, alanine, and threonine metabolism
Organism: Alteromonas lipolytica JW12
3 reactions and 2 genes.
The model file names no subsystems; reactions are grouped by the subsystem or pathway that their identifiers have in BiGG, VMH, KEGG or MetaCyc, so a group may be only a fragment of its pathway.

1. Glycine C acetyltransferase  irreversible, EC 2.3.1.37
   L-2-Amino-3-oxobutanoate + Coenzyme A -> Acetyl-CoA + Glycine  (cytosol)
   Genes: WP_070175156.1

2. L-allo-Threonine Aldolase, EC 4.1.2.5
   L-Allo-threonine -> Acetaldehyde + Glycine  (cytosol)
   Genes: WP_070178031.1

3. Threonine aldolase, EC 4.1.2.5
   L-Threonine -> Acetaldehyde + Glycine  (cytosol)
   Genes: WP_070178031.1